# adgrb3
Organism: Danio rerio

Ligands in cell-cell communication lists:
1. c1ql1: listed by ConnectomeDB2025; inferred from the human pair; PMID 21262840
2. c1ql2: listed by ConnectomeDB2025; inferred from the human pair; PMID 21262840
3. c1ql3a: listed by ConnectomeDB2025; inferred from the human pair; PMID 21262840, 33337553
4. c1ql4b: listed by ConnectomeDB2025; inferred from the human pair; PMID 21262840
5. rtn4r: listed by ConnectomeDB2025; inferred from the human pair; PMID 34758294
6. rtn4rl1b: listed by ConnectomeDB2025; inferred from the human pair; PMID 34758294
7. rtn4rl2a: listed by ConnectomeDB2025; inferred from the human pair; PMID 34758294